pseudouridine degradation

Organism: Oryza rufipogon
Source: OrufipogonCyc enzyme list, placed on PMN pathways by enzyme name (computationally predicted pathway/genome database)

Reaction steps:
1. pseudouridine + ATP => H+ + pseudouridine 5'-phosphate + ADP (EC 2.7.1.83; PSEUDOURIDINE-KINASE-RXN)
   enzyme: pseudouridine kinase, encoded by ORUFI05G06060
2. H2O + pseudouridine 5'-phosphate => D-ribofuranose 5-phosphate + uracil (EC 4.2.1.70; RXN0-5398)
   enzyme: pseudouridine-5'-phosphate glycosidase, encoded by ORUFI08G22020

Genes (2): ORUFI05G06060, ORUFI08G22020

Identifier: PWY-6019
Pathway class: Purine Nucleotide Degradation
Evidence in the reference record: computational

Summary (from the reference record of this pathway):
A bewildering number of post-transcriptional modifications are introduced into cellular RNAs by different enzymes [PMID 12581659]. The most abundant post-transcriptional nucleobase modification in cellular RNAs is the isomerization of uridine to pseudouridine, which is carried out by the enzyme pseudouridine synthase in a reaction that does not require any cofactors. In pseudouridine uracil is bound to the to ribose through C5 rather than through N1 as is the case for uridine. The synthase severs the normal glycosidic C-N bond of uridine, flips the uracil moiety along its N3-C6 axis, and forms a glycosidic C-C bond with C5. Pseudouridine is one of few molecules that have a glycosidic C-C bond.

Pseudouridine synthases belong to four different families, which are represented in Escherichia coli by the truA, truB, rluA and rsuA. The only sequence element that is absolutely conserved among the four families of enzymes is a catalytic aspartic acid [PMID 9425056, 11720289, 10428788].

Pseudouridylation is found in organisms from all kingdoms. Mammalian rRNA contains about 100 pseudouridines per ribosome, and tRNAs contain an average of 3 - 4 pseudouridines. While many eukaryotes possess the ability to degrade pseudouridine, mammals appear to have lost this ability, and pseudouridine is excreted in their urine.

Pseudouridine has been shown to serve as a source of uracil for a strain of Escherichia coli that is deficient in pyrimidine synthesis [PMID 4882030]. It was shown that pseudouridine was first phosphorylated by a kinase to pseudouridine 5'-phosphate [PMID 4334133], followed by hydrolysis to D-ribose 5-phosphate and uracil [PMID 4912525]. The genes encoding these two enzymes have been discovered in Escherichia coli UTI89, a uropathogenic strain [PMID 18591240]. The genes were cloned, and the enzymes were purified and characterized, conforming the proposed function.

Similar genes were found in the genomes of many bacteria and almost all eukaryotes [PMID 18591240].
